IMP biosynthesis via de novo pathway in Toxoplasma gondii ME49

Class: Purine metabolism. Proteins placed by automatic annotation (unreviewed entries).

Sub-pathway: 5-amino-1-(5-phospho-D-ribosyl)imidazole-4-carboxamide from 5-amino-1-(5-phospho-D-ribosyl)imidazole-4-carboxylate
Step 2 of 2: adenylosuccinate lyase (EC 4.3.2.2). Genes: TGME49_263190 (S8F847)
  (2S)-2-[5-amino-1-(5-phospho-beta-D-ribosyl)imidazole-4-carboxamido]succinate = 5-amino-1-(5-phospho-beta-D-ribosyl)imidazole-4-carboxamide + fumarate [RHEA:23920]
  N(6)-(1,2-dicarboxyethyl)-AMP = fumarate + AMP [RHEA:16853]
